Pyridoxine 5'-phosphate biosynthesis in Dyadobacter jiangsuensis

Class: Cofactor biosynthesis. Proteins placed by automatic annotation (unreviewed entries).

Sub-pathway: pyridoxine 5'-phosphate from D-erythrose 4-phosphate
Step 5 of 5: pyridoxine 5'-phosphate synthase (EC 2.6.99.2). Genes: pdxJ (CLV60_112184, A0A2P8FUE8)
  3-amino-2-oxopropyl phosphate + 1-deoxy-D-xylulose 5-phosphate = pyridoxine 5'-phosphate + phosphate + 2 H2O + H(+) [RHEA:15265]
